AGORA2 Bacillus amyloliquefaciens subsp amyloliquefaciens DC 12: Vitamin B12 metabolism
Organism: Bacillus amyloliquefaciens subsp amyloliquefaciens DC 12
13 reactions and 7 genes.

1. adenosylcobinamide amidohydrolase, EC 3.5.1.90
   adenosyl-cobyric acid + 1-Aminopropan-2-ol <-> Adenosyl cobinamide + H2O  (cytosol)
   Genes: g.207940.CDS.3611

2. Adenosyl cobinamide kinase, EC 2.7.1.156
   Adenosyl cobinamide + ATP -> Adenosyl cobinamide phosphate + ADP + H+  (cytosol)
   Genes: g.207940.CDS.2071

3. Adenosyl cobinamide phosphate guanyltransferase, EC 2.7.1.156
   Adenosyl cobinamide phosphate + GTP + H+ -> Adenosine-GDP-cobinamide + Diphosphate  (cytosol)

4. Adenosylcobalamin 5-phosphate synthase, EC 3.1.3.73
   Adenosine-GDP-cobinamide + N1-(alpha-D-ribosyl)-5,6-dimethylbenzimidazole -> Adenosylcobalamin + GMP + H+  (cytosol)

5. Adenosyl cobinamide kinase (GTP), EC 2.7.1.156
   Adenosyl cobinamide + GTP -> Adenosyl cobinamide phosphate + GDP + H+  (cytosol)
   Genes: g.207940.CDS.2071

6. Cobinamide adenyltransferase, EC 2.5.1.17
   ATP + Cobinamide + H+ <-> Adenosyl cobinamide + triphosphate(5-)  (cytosol)
   Genes: g.207940.CDS.3051

7. Oxygen Independent coproporphyrinogen-III oxidase, EC 1.3.99.22
   2 S-Adenosyl-L-methionine + Coproporphyrinogen III -> 2 CO2 + 2 5-Deoxyadenosine + 2 L-methionine + Protoporphyrinogen IX  (cytosol)
   Genes: g.207940.CDS.667

8. cob(I)yrinic acid a,c-diamide adenosyltransferase, EC 2.5.1.17
   ATP + Cob(I)yrinate a,c diamide + H+ -> Adenosyl cobyrinate diamide + triphosphate(5-)  (cytosol)
   Genes: g.207940.CDS.3051

9. alpha-ribazole 5-phosphate phosphatase, EC 3.1.3.-
   N1-(5-Phospho-alpha-D-ribosyl)-5,6-dimethylbenzimidazole + H2O -> phosphate + N1-(alpha-D-ribosyl)-5,6-dimethylbenzimidazole  (cytosol)

10. S adenosyl L methionine uroporphyrinogen III C methyltransferase
   S-Adenosyl-L-methionine + Uroporphyrinogen III <-> S-Adenosyl-L-homocysteine + H+ + Precorrin 1  (cytosol)
   Genes: g.207940.CDS.3723 or g.207940.CDS.272

11. S adenosyl L methionine precorrin 1 C methyltransferase
   S-Adenosyl-L-methionine + Precorrin 1 <-> S-Adenosyl-L-homocysteine + dihydrosirohydrochlorin  (cytosol)
   Genes: g.207940.CDS.3723 or g.207940.CDS.272

12. sirohydrochlorin dehydrogenase (NAD), EC 1.3.1.76, 2.1.1.107
   dihydrosirohydrochlorin + NAD+ -> H+ + NADH + sirohydrochlorin  (cytosol)

13. sirohydrochlorin ferrochelatase, EC 2.1.1.107, 1.3.1.76, 4.99.1.4
   Fe2+ + sirohydrochlorin -> 3 H+ + Siroheme  (cytosol)
   Genes: g.207940.CDS.837

Genes: g.207940.CDS.3611, g.207940.CDS.2071, g.207940.CDS.3051, g.207940.CDS.667, g.207940.CDS.3723, g.207940.CDS.272, g.207940.CDS.837